EMBL GEMs Stenotrophomonas pictorum JCM 9942: Glycerophospholipid metabolism
Organism: Stenotrophomonas pictorum JCM 9942
118 reactions and 11 genes.
The model file names no subsystems; reactions are grouped by the subsystem or pathway that their identifiers have in BiGG, VMH, KEGG or MetaCyc, so a group may be only a fragment of its pathway.

- 2-Acyl-sn-glycero-3-phosphoethanolamine (n-C12:0) + ATP + Dodecanoate (n-C12:0) → AMP + Phosphatidylethanolamine (didodecanoyl, n-C12:0) + Diphosphate in the cytosol. 2-acyl-glycerophospho-ethanolamine acyltransferase (n-C12:0), encoded by WP_054658937.1.
- 2-Acyl-sn-glycero-3-phosphoethanolamine (n-C14:0) + ATP + Tetradecanoate (n-C14:0) → AMP + Phosphatidylethanolamine (ditetradecanoyl, n-C14:0) + Diphosphate in the cytosol. 2-acyl-glycerophospho-ethanolamine acyltransferase (n-C14:0), encoded by WP_054658937.1.
- 2-Acyl-sn-glycero-3-phosphoethanolamine (n-C14:1) + ATP + Tetradecenoate (n-C14:1) → AMP + Phosphatidylethanolamine (ditetradec-7-enoyl, n-C14:1) + Diphosphate in the cytosol. 2-acyl-glycerophospho-ethanolamine acyltransferase (n-C14:1), encoded by WP_054658937.1.
- 2-Acyl-sn-glycero-3-phosphoethanolamine (n-C16:0) + ATP + Hexadecanoate (n-C16:0) → AMP + Phosphatidylethanolamine (dihexadecanoyl, n-C16:0) + Diphosphate in the cytosol. 2-acyl-glycerophospho-ethanolamine acyltransferase (n-C16:0) (EC 2.3.1.40), encoded by WP_054658937.1.
- 2-Acyl-sn-glycero-3-phosphoethanolamine (n-C16:1) + ATP + Hexadecenoate (n-C16:1) → AMP + Phosphatidylethanolamine (dihexadec-9enoyl, n-C16:1) + Diphosphate in the cytosol. 2-acyl-glycerophospho-ethanolamine acyltransferase (n-C16:1), encoded by WP_054658937.1.
- 2-Acyl-sn-glycero-3-phosphoethanolamine (n-C18:0) + ATP + Octadecanoate (n-C18:0) → AMP + Phosphatidylethanolamine (dioctadecanoyl, n-C18:0) + Diphosphate in the cytosol. 2-acyl-glycerophospho-ethanolamine acyltransferase (n-C18:0) (EC 2.3.1.40), encoded by WP_054658937.1.
- 2-Acyl-sn-glycero-3-phosphoethanolamine (n-C18:1) + ATP + Octadecenoate (n-C18:1) → AMP + Phosphatidylethanolamine (dioctadec-11-enoyl, n-C18:1) + Diphosphate in the cytosol. 2-acyl-glycerophospho-ethanolamine acyltransferase (n-C18:1), encoded by WP_054658937.1.
- 2-Acyl-sn-glycero-3-phosphoglycerol (n-C12:0) + ATP + Dodecanoate (n-C12:0) → AMP + Phosphatidylglycerol (didodecanoyl, n-C12:0) + Diphosphate in the cytosol. 2-acyl-glycerophospho-glycerol acyltransferase (n-C12:0), encoded by WP_054658937.1.
- 2-Acyl-sn-glycero-3-phosphoglycerol (n-C14:0) + ATP + Tetradecanoate (n-C14:0) → AMP + Phosphatidylglycerol (ditetradecanoyl, n-C14:0) + Diphosphate in the cytosol. 2-acyl-glycerophospho-glycerol acyltransferase (n-C14:0), encoded by WP_054658937.1.
- 2-Acyl-sn-glycero-3-phosphoglycerol (n-C14:1) + ATP + Tetradecenoate (n-C14:1) → AMP + Phosphatidylglycerol (ditetradec-7-enoyl, n-C14:1) + Diphosphate in the cytosol. 2-acyl-glycerophospho-glycerol acyltransferase (n-C14:1), encoded by WP_054658937.1.
- 2-Acyl-sn-glycero-3-phosphoglycerol (n-C16:0) + ATP + Hexadecanoate (n-C16:0) → AMP + Phosphatidylglycerol (dihexadecanoyl, n-C16:0) + Diphosphate in the cytosol. 2-acyl-glycerophospho-glycerol acyltransferase (n-C16:0), encoded by WP_054658937.1.
- 2-Acyl-sn-glycero-3-phosphoglycerol (n-C16:1) + ATP + Hexadecenoate (n-C16:1) → AMP + Phosphatidylglycerol (dihexadec-9-enoyl, n-C16:1) + Diphosphate in the cytosol. 2-acyl-glycerophospho-glycerol acyltransferase (n-C16:1), encoded by WP_054658937.1.
- 2-Acyl-sn-glycero-3-phosphoglycerol (n-C18:0) + ATP + Octadecanoate (n-C18:0) → AMP + Phosphatidylglycerol (dioctadecanoyl, n-C18:0) + Diphosphate in the cytosol. 2-acyl-glycerophospho-glycerol acyltransferase (n-C18:0), encoded by WP_054658937.1.
- 2-Acyl-sn-glycero-3-phosphoglycerol (n-C18:1) + ATP + Octadecenoate (n-C18:1) → AMP + Phosphatidylglycerol (dioctadec-11-enoyl, n-C18:1) + Diphosphate in the cytosol. 2-acyl-glycerophospho-glycerol acyltransferase (n-C18:1), encoded by WP_054658937.1.
- Sn-Glycero-3-phosphocholine + H2O → Choline + Glycerol 3-phosphate + H+ in the cytosol. Glycerophosphodiester phosphodiesterase (Glycerophosphocholine) (EC 3.1.4.46), encoded by WP_054660817.1.
- Dodecanoyl-ACP (n-C12:0ACP) + Glycerol 3-phosphate → 1-dodecanoyl-sn-glycerol 3-phosphate + Acyl carrier protein in the cytosol. Glycerol-3-phosphate acyltransferase (C12:0) (EC 2.3.1.15), no gene assigned.
- 1-dodecanoyl-sn-glycerol 3-phosphate + Dodecanoyl-ACP (n-C12:0ACP) → Acyl carrier protein + 1,2-didodecanoyl-sn-glycerol 3-phosphate in the cytosol. 1-tetradecanoyl-sn-glycerol 3-phosphate O-acyltransferase (n-C12:0) (EC 2.3.1.51), encoded by WP_054658925.1.
- CTP + H+ + 1,2-didodecanoyl-sn-glycerol 3-phosphate → CDP-1,2-didodecanoylglycerol + Diphosphate in the cytosol. CDP-diacylglycerol synthetase (n-C12:0) (EC 2.7.7.41), encoded by WP_054657161.1.
- CDP-1,2-didodecanoylglycerol + Glycerol 3-phosphate → CMP + H+ + Phosphatidylglycerophosphate (didodecanoyl, n-C12:0) in the cytosol. Phosphatidylglycerol synthase (n-C12:0) (EC 2.7.8.5), encoded by WP_054658885.1.
- CDP-1,2-didodecanoylglycerol + L-Serine → CMP + H+ + Phosphatidylserine (didodecanoyl, n-C12:0) in the cytosol. Phosphatidylserine syntase (n-C12:0) (EC 2.7.8.8), encoded by WP_054657512.1.
- H+ + Phosphatidylserine (didodecanoyl, n-C12:0) → CO2 + Phosphatidylethanolamine (didodecanoyl, n-C12:0) in the cytosol. Phosphatidylserine decarboxylase (n-C12:0) (EC 4.1.1.65), encoded by WP_054661081.1.
- Glycerol 3-phosphate + Myristoyl-ACP (n-C14:0ACP) → 1-tetradecanoyl-sn-glycerol 3-phosphate + Acyl carrier protein in the cytosol. Glycerol-3-phosphate acyltransferase (C14:0) (EC 2.3.1.15), no gene assigned.
- 1-tetradecanoyl-sn-glycerol 3-phosphate + Myristoyl-ACP (n-C14:0ACP) → Acyl carrier protein + 1,2-ditetradecanoyl-sn-glycerol 3-phosphate in the cytosol. 1-tetradecanoyl-sn-glycerol 3-phosphate O-acyltransferase (n-C14:0) (EC 2.3.1.51), no gene assigned.
- CTP + H+ + 1,2-ditetradecanoyl-sn-glycerol 3-phosphate → CDP-1,2-ditetradecanoylglycerol + Diphosphate in the cytosol. CDP-diacylglycerol synthetase (n-C14:0) (EC 2.7.7.41), encoded by WP_054657161.1.
- CDP-1,2-ditetradecanoylglycerol + Glycerol 3-phosphate → CMP + H+ + Phosphatidylglycerophosphate (ditetradecanoyl, n-C14:0) in the cytosol. Phosphatidylglycerol synthase (n-C14:0), encoded by WP_054658885.1.
- Glycerol 3-phosphate + Cis-tetradec-7-enoyl-[acyl-carrier protein] (n-C14:1) → 1-tetradec-7-enoyl-sn-glycerol 3-phosphate + Acyl carrier protein in the cytosol. Glycerol-3-phosphate acyltransferase (C14:1) (EC 2.3.1.15), no gene assigned.
- 1-tetradec-7-enoyl-sn-glycerol 3-phosphate + Cis-tetradec-7-enoyl-[acyl-carrier protein] (n-C14:1) → Acyl carrier protein + 1,2-ditetradec-7-enoyl-sn-glycerol 3-phosphate in the cytosol. 1-tetradec-7-enoyl-sn-glycerol 3-phosphate O-acyltransferase (n-C14:1) (EC 2.3.1.51), no gene assigned.
- CTP + H+ + 1,2-ditetradec-7-enoyl-sn-glycerol 3-phosphate → CDP-1,2-ditetradec-7-enoylglycerol + Diphosphate in the cytosol. CDP-diacylglycerol synthetase (n-C14:1) (EC 2.7.7.41), encoded by WP_054657161.1.
- CDP-1,2-ditetradec-7-enoylglycerol + Glycerol 3-phosphate → CMP + H+ + Phosphatidylglycerophosphate (ditetradec-7-enoyl, n-C14:1) in the cytosol. Phosphatidylglycerol synthase (n-C14:1), encoded by WP_054658885.1.
- Glycerol 3-phosphate + Palmitoyl-ACP (n-C16:0ACP) → 1-hexadecanoyl-sn-glycerol 3-phosphate + Acyl carrier protein in the cytosol. Glycerol-3-phosphate acyltransferase (C16:0) (EC 2.3.1.15), no gene assigned.
- 1-hexadecanoyl-sn-glycerol 3-phosphate + Palmitoyl-ACP (n-C16:0ACP) → Acyl carrier protein + 1,2-dihexadecanoyl-sn-glycerol 3-phosphate in the cytosol. 1-hexadecanoyl-sn-glycerol 3-phosphate O-acyltransferase (n-C16:0) (EC 2.3.1.51), encoded by WP_054658925.1 or WP_054660890.1.
- CTP + H+ + 1,2-dihexadecanoyl-sn-glycerol 3-phosphate → CDP-1,2-dihexadecanoylglycerol + Diphosphate in the cytosol. CDP-diacylglycerol synthetase (n-C16:0) (EC 2.7.7.41), encoded by WP_054657161.1.
- CDP-1,2-dihexadecanoylglycerol + Glycerol 3-phosphate → CMP + H+ + Phosphatidylglycerophosphate (dihexadecanoyl, n-C16:0) in the cytosol. Phosphatidylglycerol synthase (n-C16:0) (EC 2.7.8.5), encoded by WP_054658885.1.
- CDP-1,2-dihexadecanoylglycerol + L-Serine → CMP + H+ + Phosphatidylserine (dihexadecanoyl, n-C16:0) in the cytosol. Phosphatidylserine syntase (n-C16:0) (EC 2.7.8.8), encoded by WP_054657512.1.
- H+ + Phosphatidylserine (dihexadecanoyl, n-C16:0) → CO2 + Phosphatidylethanolamine (dihexadecanoyl, n-C16:0) in the cytosol. Phosphatidylserine decarboxylase (n-C16:0) (EC 4.1.1.65), encoded by WP_054661081.1.
- Glycerol 3-phosphate + Cis-hexadec-9-enoyl-[acyl-carrier protein] (n-C16:1) → 1-hexadec-9-enoyl-sn-glycerol 3-phosphate + Acyl carrier protein in the cytosol. Glycerol-3-phosphate acyltransferase (C16:1) (EC 2.3.1.15), no gene assigned.
- 1-hexadec-9-enoyl-sn-glycerol 3-phosphate + Cis-hexadec-9-enoyl-[acyl-carrier protein] (n-C16:1) → Acyl carrier protein + 1,2-dihexadec-9-enoyl-sn-glycerol 3-phosphate in the cytosol. 1-hexadec-7-enoyl-sn-glycerol 3-phosphate O-acyltransferase (n-C16:1) (EC 2.3.1.51), encoded by WP_054658925.1.
- CTP + H+ + 1,2-dihexadec-9-enoyl-sn-glycerol 3-phosphate → CDP-1,2-dihexadec-9-enoylglycerol + Diphosphate in the cytosol. CDP-diacylglycerol synthetase (n-C16:1) (EC 2.7.7.41), encoded by WP_054657161.1.
- CDP-1,2-dihexadec-9-enoylglycerol + Glycerol 3-phosphate → CMP + H+ + Phosphatidylglycerophosphate (dihexadec-9-enoyl, n-C16:1) in the cytosol. Phosphatidylglycerol synthase (n-C16:1) (EC 2.7.8.5), encoded by WP_054658885.1.
- CDP-1,2-dihexadec-9-enoylglycerol + L-Serine → CMP + H+ + Phosphatidylserine (dihexadec-9-enoyl, n-C16:1) in the cytosol. Phosphatidylserine syntase (n-C16:1) (EC 2.7.8.8), encoded by WP_054657512.1.
- H+ + Phosphatidylserine (dihexadec-9-enoyl, n-C16:1) → CO2 + Phosphatidylethanolamine (dihexadec-9enoyl, n-C16:1) in the cytosol. Phosphatidylserine decarboxylase (n-C16:1) (EC 4.1.1.65), encoded by WP_054661081.1.
- Glycerol 3-phosphate + Octadecanoyl-ACP (n-C18:0ACP) → 1-octadecanoyl-sn-glycerol 3-phosphate + Acyl carrier protein in the cytosol. Glycerol-3-phosphate acyltransferase (C18:0) (EC 2.3.1.15), no gene assigned.
- 1-octadecanoyl-sn-glycerol 3-phosphate + Octadecanoyl-ACP (n-C18:0ACP) → Acyl carrier protein + 1,2-dioctadecanoyl-sn-glycerol 3-phosphate in the cytosol. 1-octadecanoyl-sn-glycerol 3-phosphate O-acyltransferase (n-C18:0) (EC 2.3.1.51), encoded by WP_054658925.1.
- CTP + H+ + 1,2-dioctadecanoyl-sn-glycerol 3-phosphate → CDP-1,2-dioctadecanoylglycerol + Diphosphate in the cytosol. CDP-diacylglycerol synthetase (n-C18:0) (EC 2.7.7.41), encoded by WP_054657161.1.
- CDP-1,2-dioctadecanoylglycerol + Glycerol 3-phosphate → CMP + H+ + Phosphatidylglycerophosphate (dioctadecanoyl, n-C18:0) in the cytosol. Phosphatidylglycerol synthase (n-C18:0) (EC 2.7.8.5), encoded by WP_054658885.1.
- CDP-1,2-dioctadecanoylglycerol + L-Serine → CMP + H+ + Phosphatidylserine (dioctadecanoyl, n-C18:0) in the cytosol. Phosphatidylserine syntase (n-C18:0) (EC 2.7.8.8), encoded by WP_054657512.1.
- H+ + Phosphatidylserine (dioctadecanoyl, n-C18:0) → CO2 + Phosphatidylethanolamine (dioctadecanoyl, n-C18:0) in the cytosol. Phosphatidylserine decarboxylase (n-C18:0) (EC 4.1.1.65), encoded by WP_054661081.1.
- Glycerol 3-phosphate + Cis-octadec-11-enoyl-[acyl-carrier protein] (n-C18:1) → 1-octadec-11-enoyl-sn-glycerol 3-phosphate + Acyl carrier protein in the cytosol. Glycerol-3-phosphate acyltransferase (C18:1) (EC 2.3.1.15), no gene assigned.
- 1-octadec-11-enoyl-sn-glycerol 3-phosphate + Cis-octadec-11-enoyl-[acyl-carrier protein] (n-C18:1) → Acyl carrier protein + 1,2-dioctadec-11-enoyl-sn-glycerol 3-phosphate in the cytosol. 1-octadec-7-enoyl-sn-glycerol 3-phosphate O-acyltransferase (n-C18:1) (EC 2.3.1.51), encoded by WP_054658925.1.
- CTP + H+ + 1,2-dioctadec-11-enoyl-sn-glycerol 3-phosphate → CDP-1,2-dioctadec-11-enoylglycerol + Diphosphate in the cytosol. CDP-diacylglycerol synthetase (n-C18:1) (EC 2.7.7.41), encoded by WP_054657161.1.
- CDP-1,2-dioctadec-11-enoylglycerol + Glycerol 3-phosphate → CMP + H+ + Phosphatidylglycerophosphate (dioctadec-11-enoyl, n-C18:1) in the cytosol. Phosphatidylglycerol synthase (n-C18:1) (EC 2.7.8.5), encoded by WP_054658885.1.
- CDP-1,2-dioctadec-11-enoylglycerol + L-Serine → CMP + H+ + Phosphatidylserine (dioctadec-11-enoyl, n-C18:1) in the cytosol. Phosphatidylserine syntase (n-C18:1) (EC 2.7.8.8), encoded by WP_054657512.1.
- H+ + Phosphatidylserine (dioctadec-11-enoyl, n-C18:1) → CO2 + Phosphatidylethanolamine (dioctadec-11-enoyl, n-C18:1) in the cytosol. Phosphatidylserine decarboxylase (n-C18:1) (EC 4.1.1.65), encoded by WP_054661081.1.
- Glycerophosphoserine + H2O → Glycerol 3-phosphate + H+ + L-Serine in the periplasm. Glycerophosphodiester phosphodiesterase (Glycerophosphoserine) (EC 3.1.4.46), encoded by WP_054660817.1.
- Glycerophosphoglycerol + H2O → Glycerol + Glycerol 3-phosphate + H+ in the cytosol. Glycerophosphodiester phosphodiesterase (Glycerophosphoglycerol) (EC 3.1.4.46), encoded by WP_054660817.1.
- H2O + Phosphatidylglycerophosphate (didodecanoyl, n-C12:0) → Phosphatidylglycerol (didodecanoyl, n-C12:0) + Phosphate in the periplasm. Phosphatidylglycerol phosphate phosphatase (periplasm, n-C14:0) (EC 3.1.3.27), no gene assigned.
- 2 Phosphatidylglycerol (didodecanoyl, n-C12:0) ⇌ Cardiolipin (tetradodecanoyl, n-C12:0) + Glycerol in the periplasm. Cardiolipin synthase (periplasmic, n-C12:0), encoded by WP_054659081.1 or WP_054660809.1.
- Cardiolipin (tetradodecanoyl, n-C12:0) + H2O → H+ + 1,2-didodecanoyl-sn-glycerol 3-phosphate + Phosphatidylglycerol (didodecanoyl, n-C12:0) in the periplasm. Cardiolipin hydrolase (periplasm, n-C12:0), no gene assigned.
- H2O + 1,2-didodecanoyl-sn-glycerol 3-phosphate → 1-dodecanoyl-sn-glycerol 3-phosphate + Dodecanoate (n-C12:0) + H+ in the periplasm. Phospholipase A2 (phosphatidate, n-C12:0) (periplasm) (EC 3.1.1.4), encoded by WP_083468479.1.
- 1-dodecanoyl-sn-glycerol 3-phosphate + H2O → Dodecanoate (n-C12:0) + Glycerol 3-phosphate + H+ in the periplasm. Lysophospholipase L1 (2-acylglycerophosphotidate, n-C12:0) (periplasm) (EC 3.1.1.5), no gene assigned.
- H2O + Phosphatidylglycerol (didodecanoyl, n-C12:0) → 2-Acyl-sn-glycero-3-phosphoglycerol (n-C12:0) + Dodecanoate (n-C12:0) + H+ in the periplasm. Phospholipase A1 (phosphatidylglycerol, n-C12:0) (periplasm), encoded by WP_083468479.1.
- H2O + Phosphatidylglycerol (didodecanoyl, n-C12:0) → 1-Acyl-sn-glycero-3-phosphoglycerol (n-C12:0) + Dodecanoate (n-C12:0) + H+ in the periplasm. Phospholipase A2 (phosphatidylglycerol, n-C12:0) (periplasm), encoded by WP_083468479.1.
- 1-Acyl-sn-glycero-3-phosphoglycerol (n-C12:0) + H2O → Dodecanoate (n-C12:0) + Glycerophosphoglycerol + H+ in the periplasm. Lysophospholipase L1 (2-acylglycerophosphoglycerol, n-C12:0) (periplasm), no gene assigned.
- Glycerophosphoglycerol + H2O → Glycerol + Glycerol 3-phosphate + H+ in the periplasm. Glycerophosphodiester phosphodiesterase (Glycerophosphoglycerol) (EC 3.1.4.46), encoded by WP_054660817.1.
- 2 Phosphatidylglycerol (ditetradecanoyl, n-C14:0) ⇌ Cardiolipin (tetratetradecanoyl, n-C14:0) + Glycerol in the periplasm. Cardiolipin synthase (periplasmic, n-C14:0), encoded by WP_054659081.1 or WP_054660809.1.
- Cardiolipin (tetratetradecanoyl, n-C14:0) + H2O → H+ + 1,2-ditetradecanoyl-sn-glycerol 3-phosphate + Phosphatidylglycerol (ditetradecanoyl, n-C14:0) in the periplasm. Cardiolipin hydrolase (periplasm, n-C14:0), no gene assigned.
- H2O + 1,2-ditetradecanoyl-sn-glycerol 3-phosphate → 1-tetradecanoyl-sn-glycerol 3-phosphate + H+ + Tetradecanoate (n-C14:0) in the periplasm. Phospholipase A2 (phosphatidate, n-C14:0) (periplasm) (EC 3.1.1.4), encoded by WP_083468479.1.
- 1-tetradecanoyl-sn-glycerol 3-phosphate + H2O → Glycerol 3-phosphate + H+ + Tetradecanoate (n-C14:0) in the periplasm. Lysophospholipase L1 (2-acylglycerophosphotidate, n-C14:0) (periplasm) (EC 3.1.1.5), no gene assigned.
- H2O + Phosphatidylglycerol (ditetradecanoyl, n-C14:0) → 2-Acyl-sn-glycero-3-phosphoglycerol (n-C14:0) + H+ + Tetradecanoate (n-C14:0) in the periplasm. Phospholipase A1 (phosphatidylglycerol, n-C14:0) (periplasm), encoded by WP_083468479.1.
- 2 Phosphatidylglycerol (ditetradec-7-enoyl, n-C14:1) ⇌ Cardiolipin (tetratetradec-7-enoyl, n-C14:1) + Glycerol in the periplasm. Cardiolipin synthase (periplasmic, n-C14:1), encoded by WP_054659081.1 or WP_054660809.1.
- Cardiolipin (tetratetradec-7-enoyl, n-C14:1) + H2O → H+ + 1,2-ditetradec-7-enoyl-sn-glycerol 3-phosphate + Phosphatidylglycerol (ditetradec-7-enoyl, n-C14:1) in the periplasm. Cardiolipin hydrolase (periplasm, n-C14:1), no gene assigned.
- H2O + 1,2-ditetradec-7-enoyl-sn-glycerol 3-phosphate → 1-tetradec-7-enoyl-sn-glycerol 3-phosphate + H+ + Tetradecenoate (n-C14:1) in the periplasm. Phospholipase A2 (phosphatidate, n-C14:1) (periplasm) (EC 3.1.1.4), encoded by WP_083468479.1.
- 1-tetradec-7-enoyl-sn-glycerol 3-phosphate + H2O → Glycerol 3-phosphate + H+ + Tetradecenoate (n-C14:1) in the periplasm. Lysophospholipase L1 (2-acylglycerophosphotidate, n-C14:1) (periplasm) (EC 3.1.1.5), no gene assigned.
- H2O + Phosphatidylglycerol (ditetradec-7-enoyl, n-C14:1) → 2-Acyl-sn-glycero-3-phosphoglycerol (n-C14:1) + H+ + Tetradecenoate (n-C14:1) in the periplasm. Phospholipase A1 (phosphatidylglycerol, n-C14:1) (periplasm), encoded by WP_083468479.1.
- 2 Phosphatidylglycerol (dihexadecanoyl, n-C16:0) ⇌ Cardiolipin (tetrahexadecanoyl, n-C16:0) + Glycerol in the periplasm. Cardiolipin synthase (periplasmic, n-C16:0), encoded by WP_054659081.1 or WP_054660809.1.
- Cardiolipin (tetrahexadecanoyl, n-C16:0) + H2O → H+ + 1,2-dihexadecanoyl-sn-glycerol 3-phosphate + Phosphatidylglycerol (dihexadecanoyl, n-C16:0) in the periplasm. Cardiolipin hydrolase (periplasm, n-C16:0), no gene assigned.
- H2O + 1,2-dihexadecanoyl-sn-glycerol 3-phosphate → 1-hexadecanoyl-sn-glycerol 3-phosphate + H+ + Hexadecanoate (n-C16:0) in the periplasm. Phospholipase A2 (phosphatidate, n-C16:0) (periplasm) (EC 3.1.1.4), encoded by WP_083468479.1.
- 1-hexadecanoyl-sn-glycerol 3-phosphate + H2O → Glycerol 3-phosphate + H+ + Hexadecanoate (n-C16:0) in the periplasm. Lysophospholipase L1 (2-acylglycerophosphotidate, n-C16:0) (periplasm) (EC 3.1.1.5), no gene assigned.
- H2O + Phosphatidylglycerol (dihexadecanoyl, n-C16:0) → 2-Acyl-sn-glycero-3-phosphoglycerol (n-C16:0) + H+ + Hexadecanoate (n-C16:0) in the periplasm. Phospholipase A1 (phosphatidylglycerol, n-C16:0) (periplasm), encoded by WP_083468479.1.
- 2 Phosphatidylglycerol (dihexadec-9-enoyl, n-C16:1) ⇌ Cardiolipin (tetrahexadec-9-enoyl, n-C16:1) + Glycerol in the periplasm. Cardiolipin synthase (periplasmic, n-C16:1), encoded by WP_054659081.1 or WP_054660809.1.
- Cardiolipin (tetrahexadec-9-enoyl, n-C16:1) + H2O → H+ + 1,2-dihexadec-9-enoyl-sn-glycerol 3-phosphate + Phosphatidylglycerol (dihexadec-9-enoyl, n-C16:1) in the periplasm. Cardiolipin hydrolase (periplasm, n-C16:1), no gene assigned.
- H2O + 1,2-dihexadec-9-enoyl-sn-glycerol 3-phosphate → 1-hexadec-9-enoyl-sn-glycerol 3-phosphate + H+ + Hexadecenoate (n-C16:1) in the periplasm. Phospholipase A2 (phosphatidate, n-C16:1) (periplasm), encoded by WP_083468479.1.
- 1-hexadec-9-enoyl-sn-glycerol 3-phosphate + H2O → Glycerol 3-phosphate + H+ + Hexadecenoate (n-C16:1) in the periplasm. Lysophospholipase L1 (2-acylglycerophosphotidate, n-C16:1) (periplasm), no gene assigned.
- H2O + Phosphatidylglycerol (dihexadec-9-enoyl, n-C16:1) → 2-Acyl-sn-glycero-3-phosphoglycerol (n-C16:1) + H+ + Hexadecenoate (n-C16:1) in the periplasm. Phospholipase A1 (phosphatidylglycerol, n-C16:1) (periplasm), encoded by WP_083468479.1.
- 2 Phosphatidylglycerol (dioctadecanoyl, n-C18:0) ⇌ Cardiolipin (tetraoctadecanoyl, n-C18:0) + Glycerol in the periplasm. Cardiolipin synthase (periplasmic, n-C18:0), encoded by WP_054659081.1 or WP_054660809.1.
- Cardiolipin (tetraoctadecanoyl, n-C18:0) + H2O → H+ + 1,2-dioctadecanoyl-sn-glycerol 3-phosphate + Phosphatidylglycerol (dioctadecanoyl, n-C18:0) in the periplasm. Cardiolipin hydrolase (periplasm, n-C18:0), no gene assigned.
- H2O + 1,2-dioctadecanoyl-sn-glycerol 3-phosphate → 1-octadecanoyl-sn-glycerol 3-phosphate + H+ + Octadecanoate (n-C18:0) in the periplasm. Phospholipase A2 (phosphatidate, n-C18:0) (periplasm) (EC 3.1.1.4), encoded by WP_083468479.1.
- 1-octadecanoyl-sn-glycerol 3-phosphate + H2O → Glycerol 3-phosphate + H+ + Octadecanoate (n-C18:0) in the periplasm. Lysophospholipase L1 (2-acylglycerophosphotidate, n-C18:0) (periplasm) (EC 3.1.1.5), no gene assigned.
- H2O + Phosphatidylglycerol (dioctadecanoyl, n-C18:0) → 2-Acyl-sn-glycero-3-phosphoglycerol (n-C18:0) + H+ + Octadecanoate (n-C18:0) in the periplasm. Phospholipase A1 (phosphatidylglycerol, n-C18:0) (periplasm), encoded by WP_083468479.1.
- 2 Phosphatidylglycerol (dioctadec-11-enoyl, n-C18:1) ⇌ Cardiolipin (tetraoctadec-11-enoyl, n-C18:1) + Glycerol in the periplasm. Cardiolipin synthase (periplasmic, n-C18:1), encoded by WP_054659081.1 or WP_054660809.1.
- Cardiolipin (tetraoctadec-11-enoyl, n-C18:1) + H2O → H+ + 1,2-dioctadec-11-enoyl-sn-glycerol 3-phosphate + Phosphatidylglycerol (dioctadec-11-enoyl, n-C18:1) in the periplasm. Cardiolipin hydrolase (periplasm, n-C18:1), no gene assigned.
- H2O + 1,2-dioctadec-11-enoyl-sn-glycerol 3-phosphate → 1-octadec-11-enoyl-sn-glycerol 3-phosphate + H+ + Octadecenoate (n-C18:1) in the periplasm. Phospholipase A2 (phosphatidate, n-C18:1) (periplasm), encoded by WP_083468479.1.
- 1-octadec-11-enoyl-sn-glycerol 3-phosphate + H2O → Glycerol 3-phosphate + H+ + Octadecenoate (n-C18:1) in the periplasm. Lysophospholipase L1 (2-acylglycerophosphotidate, n-C18:1) (periplasm), no gene assigned.
- H2O + Phosphatidylglycerol (dioctadec-11-enoyl, n-C18:1) → 2-Acyl-sn-glycero-3-phosphoglycerol (n-C18:1) + H+ + Octadecenoate (n-C18:1) in the periplasm. Phospholipase A1 (phosphatidylglycerol, n-C18:1) (periplasm), encoded by WP_083468479.1.
- H2O + Phosphatidylglycerophosphate (ditetradecanoyl, n-C14:0) → Phosphatidylglycerol (ditetradecanoyl, n-C14:0) + Phosphate in the periplasm. Phosphatidylglycerol phosphate phosphatase (periplasm, n-C14:0), no gene assigned.
- H2O + Phosphatidylglycerophosphate (ditetradec-7-enoyl, n-C14:1) → Phosphatidylglycerol (ditetradec-7-enoyl, n-C14:1) + Phosphate in the periplasm. Phosphatidylglycerol phosphate phosphatase (periplasm, n-C14:1), no gene assigned.
- H2O + Phosphatidylglycerophosphate (dihexadecanoyl, n-C16:0) → Phosphatidylglycerol (dihexadecanoyl, n-C16:0) + Phosphate in the periplasm. Phosphatidylglycerol phosphate phosphatase (periplasm, n-C16:0) (EC 3.1.3.27), no gene assigned.
- H2O + Phosphatidylglycerophosphate (dihexadec-9-enoyl, n-C16:1) → Phosphatidylglycerol (dihexadec-9-enoyl, n-C16:1) + Phosphate in the periplasm. Phosphatidylglycerol phosphate phosphatase (periplasm, n-C16:1) (EC 3.1.3.27), no gene assigned.
- H2O + Phosphatidylglycerophosphate (dioctadecanoyl, n-C18:0) → Phosphatidylglycerol (dioctadecanoyl, n-C18:0) + Phosphate in the periplasm. Phosphatidylglycerol phosphate phosphatase (periplasm, n-C18:0) (EC 3.1.3.27), no gene assigned.
- H2O + Phosphatidylglycerophosphate (dioctadec-11-enoyl, n-C18:1) → Phosphatidylglycerol (dioctadec-11-enoyl, n-C18:1) + Phosphate in the periplasm. Phosphatidylglycerol phosphate phosphatase (periplasm, n-C18:1) (EC 3.1.3.27), no gene assigned.
- H2O + Phosphatidylethanolamine (didodecanoyl, n-C12:0) → 2-Acyl-sn-glycero-3-phosphoethanolamine (n-C12:0) + Dodecanoate (n-C12:0) + H+ in the periplasm. Phospholipase A1 (phosphatidylethanolamine, n-C12:0) (periplasm), encoded by WP_083468479.1.
- H2O + Phosphatidylethanolamine (ditetradecanoyl, n-C14:0) → 2-Acyl-sn-glycero-3-phosphoethanolamine (n-C14:0) + H+ + Tetradecanoate (n-C14:0) in the periplasm. Phospholipase A1 (phosphatidylethanolamine, n-C14:0) (periplasm), encoded by WP_083468479.1.
- H2O + Phosphatidylethanolamine (ditetradec-7-enoyl, n-C14:1) → 2-Acyl-sn-glycero-3-phosphoethanolamine (n-C14:1) + H+ + Tetradecenoate (n-C14:1) in the periplasm. Phospholipase A1 (phosphatidylethanolamine, n-C14:1) (periplasm), encoded by WP_083468479.1.
- H2O + Phosphatidylethanolamine (dihexadecanoyl, n-C16:0) → 2-Acyl-sn-glycero-3-phosphoethanolamine (n-C16:0) + H+ + Hexadecanoate (n-C16:0) in the periplasm. Phospholipase A1 (phosphatidylethanolamine, n-C16:0) (periplasm) (EC 3.1.1.32), encoded by WP_083468479.1.
- H2O + Phosphatidylethanolamine (dihexadec-9enoyl, n-C16:1) → 2-Acyl-sn-glycero-3-phosphoethanolamine (n-C16:1) + H+ + Hexadecenoate (n-C16:1) in the periplasm. Phospholipase A1 (phosphatidylethanolamine, n-C16:1) (periplasm), encoded by WP_083468479.1.
- H2O + Phosphatidylethanolamine (dioctadecanoyl, n-C18:0) → 2-Acyl-sn-glycero-3-phosphoethanolamine (n-C18:0) + H+ + Octadecanoate (n-C18:0) in the periplasm. Phospholipase A1 (phosphatidylethanolamine, n-C18:0) (periplasm) (EC 3.1.1.32), encoded by WP_083468479.1.
- H2O + Phosphatidylethanolamine (dioctadec-11-enoyl, n-C18:1) → 2-Acyl-sn-glycero-3-phosphoethanolamine (n-C18:1) + H+ + Octadecenoate (n-C18:1) in the periplasm. Phospholipase A1 (phosphatidylethanolamine, n-C18:1) (periplasm), encoded by WP_083468479.1.
- H2O + Phosphatidylethanolamine (didodecanoyl, n-C12:0) → 1-Acyl-sn-glycero-3-phosphoethanolamine (n-C12:0) + Dodecanoate (n-C12:0) + H+ in the periplasm. Phospholipase A2 (phosphatidylethanolamine, n-C12:0) (periplasm), encoded by WP_083468479.1.
- 1-Acyl-sn-glycero-3-phosphoethanolamine (n-C12:0) + H2O → Dodecanoate (n-C12:0) + Sn-Glycero-3-phosphoethanolamine + H+ in the periplasm. Lysophospholipase L1 (2-acylglycerophosphoethanolamine, n-C12:0) (periplasm), no gene assigned.
- Sn-Glycero-3-phosphoethanolamine + H2O → Ethanolamine + Glycerol 3-phosphate + H+ in the periplasm. Glycerophosphodiester phosphodiesterase (Glycerophosphoethanolamine) (EC 3.1.4.46), encoded by WP_054660817.1.
- H2O + Phosphatidylethanolamine (dihexadecanoyl, n-C16:0) → 1-Acyl-sn-glycero-3-phosphoethanolamine (n-C16:0) + H+ + Hexadecanoate (n-C16:0) in the periplasm. Phospholipase A2 (phosphatidylethanolamine, n-C16:0) (periplasm), encoded by WP_083468479.1.
- 1-Acyl-sn-glycero-3-phosphoethanolamine (n-C16:0) + H2O → Sn-Glycero-3-phosphoethanolamine + H+ + Hexadecanoate (n-C16:0) in the periplasm. Lysophospholipase L1 (2-acylglycerophosphoethanolamine, n-C16:0) (periplasm), no gene assigned.
- H2O + Phosphatidylethanolamine (dihexadec-9enoyl, n-C16:1) → 1-Acyl-sn-glycero-3-phosphoethanolamine (n-C16:1) + H+ + Hexadecenoate (n-C16:1) in the periplasm. Phospholipase A2 (phosphatidylethanolamine, n-C16:1) (periplasm), encoded by WP_083468479.1.
- 1-Acyl-sn-glycero-3-phosphoethanolamine (n-C16:1) + H2O → Sn-Glycero-3-phosphoethanolamine + H+ + Hexadecenoate (n-C16:1) in the periplasm. Lysophospholipase L1 (2-acylglycerophosphoethanolamine, n-C16:1) (periplasm), no gene assigned.
- H2O + Phosphatidylethanolamine (dioctadecanoyl, n-C18:0) → 1-Acyl-sn-glycero-3-phosphoethanolamine (n-C18:0) + H+ + Octadecanoate (n-C18:0) in the periplasm. Phospholipase A2 (phosphatidylethanolamine, n-C18:0) (periplasm), encoded by WP_083468479.1.
- 1-Acyl-sn-glycero-3-phosphoethanolamine (n-C18:0) + H2O → Sn-Glycero-3-phosphoethanolamine + H+ + Octadecanoate (n-C18:0) in the periplasm. Lysophospholipase L1 (2-acylglycerophosphoethanolamine, n-C18:0) (periplasm), no gene assigned.
- H2O + Phosphatidylethanolamine (dioctadec-11-enoyl, n-C18:1) → 1-Acyl-sn-glycero-3-phosphoethanolamine (n-C18:1) + H+ + Octadecenoate (n-C18:1) in the periplasm. Phospholipase A2 (phosphatidylethanolamine, n-C18:1) (periplasm), encoded by WP_083468479.1.
- 1-Acyl-sn-glycero-3-phosphoethanolamine (n-C18:1) + H2O → Sn-Glycero-3-phosphoethanolamine + H+ + Octadecenoate (n-C18:1) in the periplasm. Lysophospholipase L1 (2-acylglycerophosphoethanolamine, n-C18:1) (periplasm), no gene assigned.

Genes: WP_054658937.1, WP_054658925.1, WP_054660890.1, WP_054659081.1, WP_054660809.1, WP_054657161.1, WP_054660817.1, WP_054658885.1, WP_083468479.1, WP_054661081.1, WP_054657512.1